# Protein modification > phosphorylation > TKL protein kinase superfamily > receptor-like protein kinase (RLCK-XI)

Organism: Setaria italica
Source: MapMan bin assignment (PLAZA 5.0)

Genes assigned to this bin (3):
- Seita.6G102300
- Seita.9G283800
- Seita.9G467800

Identifier: 18.4.1.41
Parent bin: Protein modification > phosphorylation > TKL protein kinase superfamily
